# Sdc4
Organism: Mus musculus (translated from human by orthology)
Evidence: text mining, prediction, high-throughput screens or automatic expansion of pathway diagrams; not curated as such by hand
Identifier: O35988
Protein name: Syndecan-4

Text-mined or predicted regulation:
1. Arnt (Aryl hydrocarbon receptor nuclear translocator) induces transcription of Sdc4 [ExTRI; PMID 24558194]
2. Creb1 (Cyclic AMP-responsive element-binding protein 1) induces transcription of Sdc4 [GEREDB; PMID 19212692]
3. Hif1a (Hypoxia-inducible factor 1-alpha) induces transcription of Sdc4 [ExTRI; PMID 24558194]
4. Nfkb1 (Nuclear factor NF-kappa-B p105 subunit) induces transcription of Sdc4 [ExTRI, RegNetwork, TRED, DoRothEA confidence D; PMID 23576453]
5. Rel induces transcription of Sdc4 [ExTRI; PMID 23576453]
6. Runx2 (Runt-related transcription factor 2) induces transcription of Sdc4 [GEREDB; PMID 19259985]
7. Zfp384 induces transcription of Sdc4 [ExTRI; PMID 24558194]
8. Transcription factors without a cited paper, each regulates transcription of Sdc4: Cebpa, Ctcf, Egr1, Esr1, Fos, Foxa1, Gata2, Gata3, Hnf4a, Mitf, Stat1, Tp53 [PAZAR, DoRothEA confidence D]; Foxa2, Hnf4g [ENCODE-proximal]; Tfap2c [ENCODE-proximal, PAZAR, DoRothEA confidence D]